EMBL GEMs Demequina aestuarii NBRC 106260: genome-scale metabolic model of Demequina aestuarii NBRC 106260
Built automatically with CarveMe from the RefSeq genome (Machado et al. 2018, PMID 30192979).

The model has 1155 reactions, 847 metabolites and 587 genes. Metabolites by compartment: cytosol 619, periplasm 115, extracellular space 113.
The model file names no subsystems; reactions are grouped by the subsystem or pathway that their identifiers have in BiGG, VMH, KEGG or MetaCyc, so a group may be only a fragment of its pathway.

Subsystems (reactions, genes):
- Exchange and demand reactions: 114, 0
- Cofactor and Prosthetic Group Biosynthesis: 98, 86
- Nucleotide Salvage Pathway: 84, 54
- Transport, Inner Membrane: 79, 39
- Transport: 70, 59
- Alternate Carbon Metabolism: 69, 54
- Cell Envelope Biosynthesis: 64, 37
- Glycerophospholipid metabolism: 62, 9
- Membrane Lipid Metabolism: 40, 5
- Transport, extracellular: 31, 16
- Transport, Outer Membrane Porin: 30, 0
- Purine and Pyrimidine Biosynthesis: 22, 22
- Arginine and proline metabolism: 21, 16
- Glycolysis / Gluconeogenesis: 19, 20
- Tyrosine, Tryptophan, and Phenylalanine Metabolism: 18, 15
- Inorganic Ion Transport and Metabolism: 18, 9
- Valine, leucine, and isoleucine metabolism: 15, 12
- Oxidative Phosphorylation: 14, 23
- Folate Metabolism: 14, 9
- Threonine and Lysine Metabolism: 13, 16
- Citric Acid Cycle: 12, 14
- Methionine Metabolism: 12, 10
- Reactions with no subsystem: 12, 5
- Cysteine Metabolism: 11, 12
- Pentose phosphate pathway: 11, 11
- Histidine metabolism: 10, 11
- Murein Biosynthesis: 10, 4
- Murein Recycling: 9, 4
- Glycine and Serine Metabolism: 9, 9
- Aromatic Compound degradation: 7, 1
- Pyruvate metabolism: 6, 6
- Xylan Metabolism: 6, 3
- Galactose metabolism: 5, 2
- Alanine and Aspartate Metabolism: 5, 6
- Nitrogen metabolism: 5, 7
- Polyprenyl Metabolism: 5, 2
- Fatty Acid Metabolism: 5, 1
- Glutamate metabolism: 5, 5
- PHAs Metabolism: 4, 1
- 4 hydroxyphenylacetate catabolism: 4, 1
- TCA cycle: 4, 3
- Amino Acid Metabolism: 4, 5
- Fatty acid activation: 4, 2
- NAD Metabolism: 4, 2
- Tyrosine metabolism: 3, 1
- Nucleotide Metabolism: 3, 3
- Carbohydrates and related molecules: 3, 3
- Starch and sucrose metabolism: 3, 4
- Pyrimidine metabolism: 3, 3
- Glycine, serine, alanine, and threonine metabolism: 3, 2
- Mannan Metabolism: 3, 1
- Transport, Outer Membrane: 3, 0
- Amino acids and related molecules: 2, 1
- Nucleotides: 2, 3
- Redox Metabolism: 2, 5
- Methylglyoxal Metabolism: 2, 7
- Butanoate metabolism: 2, 2
- Membrane bioenergetics: 2, 1
- Secondary transporters: 2, 0
- Riboflavin metabolism: 2, 2
- Fructose and mannose metabolism: 2, 3
- Glucan Metabolism: 2, 3
- Central Metabolism: 2, 1
- Channel-type facilitator: 2, 6
- Laminarine Metabolism: 2, 3
- Vitamins and Cofactor Biosynthesis: 2, 2
- Sugar Metabolism: 2, 2
- Biomass and maintenance functions: 2, 3
- Gluconeogenesis: 2, 2
- Anaplerotic Reactions: 2, 2
- Respiration: 2, 2
- Cofactor Metabolism: 2, 2
- Aminosugars metabolism: 1, 1
- Propanoate metabolism: 1, 1
- IMP Biosynthesis: 1, 3
- Glycerolipid metabolism: 1, 2
- Cellulose Metabolism: 1, 1
- Alternate Carbon and Nitrogen source, Amines and Polyamines Metabolism: 1, 1
- Folate biosynthesis: 1, 1
- UTP/CTP de novo Synthesis: 1, 1
- Glycine, serine and threonine metabolism: 1, 1
- One carbon pool by folate: 1, 1
- Glyoxylate and dicarboxylate metabolism: 1, 1
- Glutathione metabolism: 1, 1
- Citrate cycle (TCA cycle): 1, 0
- Inositol phosphate metabolism: 1, 1
- Energy Metabolism: 1, 2
- Purine metabolism: 1, 1
- Other Amino Acid Metabolism: 1, 0
- Sulfur metabolism: 1, 0
- CoA Biosynthesis: 1, 1
- Pentose and glucuronate interconversions: 1, 1
- Oxidoreduction of electron transfer metabolites: 1, 1
- Lipopolysaccharide biosynthesis: 1, 1
- Cofactor and Prosthetic Group Metabolism: 1, 2
- Tryptophan metabolism: 1, 1
- Aminosugar metabolism: 1, 1
- Nucleotides and nucleic acids: 1, 0
- Aromatic Compounds Degradation, Toluene Pathway: 1, 0

Biomass reaction Biomass reaction: 0.000215957 10-Formyltetrahydrofolate + 0.497466 L-Alanine + 0.000215957 S-Adenosyl-L-methionine + 0.286451 L-Arginine + 0.233442 L-Asparagine + 0.233442 L-Aspartate + 52.4155 ATP + 0.00504062 Calcium + 0.00504062 Chloride + 0.000557809 Coenzyme A + 9.68419e-05 Co2+ + 0.129292 CTP + 0.000686609 Cu2+ + 0.0886878 L-Cysteine + 0.0253397 DATP + 0.0261638 DCTP + 0.0261638 DGTP + 0.0253397 DTTP + 0.000215957 Flavin adenine dinucleotide oxidized + 0.00650293 Fe2+ + 0.00756142 Fe3+ + 0.254849 L-Glutamine + 0.254849 L-Glutamate + 0.59329 Glycine + 0.208303 GTP + 47.0666 H2O + 0.0917461 L-Histidine + 0.281354 L-Isoleucine + 0.189029 Potassium + 0.436303 L-Leucine + 0.332324 L-Lysine + 0.148832 L-Methionine + 0.00840103 Magnesium + 0.000215957 5,10-Methylenetetrahydrofolate + 0.000669178 Mn2+ + 9.68419e-05 Menaquinol 8 + 0.00177318 Nicotinamide adenine dinucleotide + 0.000432883 Nicotinamide adenine dinucleotide phosphate + 0.179414 L-Phenylalanine + 0.214074 L-Proline + 0.000215957 Pyridoxal 5'-phosphate + 0.000215957 Riboflavin + 0.208977 L-Serine + 0.004201 Sulfate + 0.000215957 5,6,7,8-Tetrahydrofolate + 0.000215957 Thiamine diphosphate + 0.245675 L-Threonine + 0.0550478 L-Tryptophan + 0.133541 L-Tyrosine + 0.0968419 Undecaprenyl-diphospho-N-acetylmuramoyl-(N-acetylglucosamine)-L-ala-D-glu-meso-2,6-diaminopimeloyl-D-ala-D-ala + 0.139553 UTP + 0.409798 L-Valine + 0.000330231 Zinc => 52.2462 ADP + 52.2462 H+ + 52.242 Phosphate + 0.749462 Diphosphate